Organism: Nordella HKS 07, genome GCF_011046735.1 (Alphaproteobacteria); 8 of 9 orthologous groups of one pathway present.

- SecA, Preprotein translocase subunit SecA (COG0653): G5V57_RS04910 (WP_165166456.1, 909 aa)
- SecB, Preprotein translocase subunit SecB (COG1952): G5V57_RS11035 (WP_165167542.1, 186 aa)
- SecE, Preprotein translocase subunit SecE (COG0690): G5V57_RS29605 (WP_165172131.1, 64 aa)
- SecG, Protein translocase subunit SecG (COG1314): G5V57_RS27445 (WP_165171373.1, 133 aa)
- SecY, Preprotein translocase subunit SecY (COG0201): G5V57_RS29415 (WP_165172044.1, 443 aa)
- Srp, Signal recognition particle GTPase Srp/Ffh (COG0541): G5V57_RS07700 (WP_165166947.1, 522 aa)
- FtsY, Signal recognition particle GTPase FtsY (COG0552): G5V57_RS07735 (WP_206530357.1, 377 aa)
- YidC, Membrane protein insertase Oxa1/YidC/SpoIIIJ (COG0706): G5V57_RS18370 (WP_165169010.1, 592 aa)
Not found in this genome: Oxa1 (COG1422)

Pathway or system: Sec pathway.
